Phospholipid metabolism in Paenibacillus albiflavus

Class: Lipid metabolism. Proteins placed by automatic annotation (unreviewed entries).

Member: acyl phosphate:glycerol-3-phosphate acyltransferase (EC 2.3.1.275). Genes: plsY (E0485_02850, A0A4R4ES06)
  an acyl phosphate + sn-glycerol 3-phosphate = a 1-acyl-sn-glycero-3-phosphate + phosphate [RHEA:34075]
Member: phosphate acyltransferase (EC 2.3.1.274). Genes: plsX (E0485_03375, A0A4R4EN38)
  a fatty acyl-[ACP] + phosphate = an acyl phosphate + holo-[ACP] [RHEA:42292]
